Flp/Tad pili in Lichenicola cladoniae PAMC 26569

Genome GCF_013201075.1 (Alphaproteobacteria); 10 of 12 orthologous groups present.

- CpaA, Flp/Tad pilus assembly peptidase CpaA/TadV (COG4960): HN018_RS02265 (WP_171836757.1, 166 aa), HN018_RS04455 (WP_171837513.1, 163 aa)
- CpaB, Flp/Tad pilus assembly protein CpaB/RcpC (COG3745): HN018_RS02260 (WP_171836756.1, 294 aa), HN018_RS04450 (WP_171837512.1, 279 aa)
- CpaC, Flp/Tad pilus assembly secretin CpaC/RcpA (COG4964): HN018_RS02255 (WP_171836755.1, 453 aa), HN018_RS04445 (WP_171837511.1, 482 aa)
- CpaE, Flp/Tad pilus assembly ATPase CpaE/TadZ, contains N-terminal REC/TadZ_N domain (COG4963): HN018_RS02245 (WP_171836753.1, 449 aa), HN018_RS04435 (WP_171837509.1, 423 aa)
- CpaF, Flp/Tad pilus assembly ATPase CpaF/TadA (COG4962): HN018_RS02240 (WP_204259731.1, 424 aa), HN018_RS04430 (WP_239479009.1, 469 aa)
- Flp, Flp/Tad pilus pilin protein Flp (COG3847): HN018_RS02270 (WP_171836758.1, 63 aa), HN018_RS04465 (WP_204259672.1, 64 aa)
- TadB, Flp/Tad pilus assembly platform protein TadB (COG4965): HN018_RS02235 (WP_171836751.1, 320 aa), HN018_RS04425 (WP_171837508.1, 319 aa)
- TadC, Flp/Tad pilus assembly platform protein TadC (COG2064): HN018_RS02230 (WP_171836750.1, 316 aa), HN018_RS04420 (WP_171837507.1, 312 aa)
- TadD, Flp/Tad pilus assembly pilotin TadD, contains TPR repeats (COG5010): HN018_RS04415 (WP_171837506.1, 253 aa), HN018_RS06395 (WP_171834707.1, 618 aa), HN018_RS17185 (WP_171832933.1, 644 aa)
- TadE, Flp/Tad pilus assembly protein TadE/TadG (TadG includes C-terminal von Willebrand factor A (vWFA) domain) (COG4961): HN018_RS02210 (WP_171836746.1, 398 aa), HN018_RS02220 (WP_275434171.1, 180 aa), HN018_RS04405 (WP_171837504.1, 149 aa)
Not found in this genome: RcpB (COG6008), TadF (COG6007)
